Path2Models BMID000000140432: Citrate cycle (TCA cycle)
Organism: Geobacillus kaustophilus (strain HTA426)
26 reactions and 49 genes.
The model assigns no subsystems; reactions are grouped by the KEGG pathway of their KEGG reaction, so a group may be only a fragment of its pathway. Arrows are two-way because the pipeline did not curate directions.

- H(+) + oxalatosuccinate(3-) <-> CO(2) + 2-oxoglutarate in the intracellular. oxalosuccinate carboxy-lyase (2-oxoglutarate-forming) (EC 1.1.1.41, 1.1.1.42, 4.1.1.-), encoded by GK2735.
- 2 H(+) + CO(2) + 2 reduced ferredoxin + succinyl-CoA(5-) <-> CoA + 2 oxidized ferredoxin + 2-oxoglutarate in the intracellular. 2-oxoglutarate:ferredoxin oxidoreductase (decarboxylating) (EC 1.2.7.3), encoded by GK1301 or GK1302 or GK1023 or GK1024 or GK1061 or GK2379.
- 2 H(+) + 2-oxoglutarate + Thiamine diphosphate <-> CO(2) + 3-Carboxy-1-hydroxypropyl-ThPP in the intracellular. R00621 (EC 1.2.4.2), encoded by GK1023 or GK1024 or GK1061 or GK1301 or GK1302 or GK2379.
- [Dihydrolipoyllysine-residue succinyltransferase] S-succinyldihydrolipoyllysine + Thiamine diphosphate <-> 3-Carboxy-1-hydroxypropyl-ThPP + Enzyme N6-(lipoyl)lysine in the intracellular. R03316 (EC 1.2.4.2), encoded by GK1023 or GK1024 or GK1061 or GK1301 or GK1302 or GK2379.
- H(+) + [Dihydrolipoyllysine-residue acetyltransferase] S-acetyldihydrolipoyllysine + Thiamine diphosphate <-> 2-Hydroxyethyl-ThPP + Enzyme N6-(lipoyl)lysine in the intracellular. R03270 (EC 1.2.4.1), encoded by GK0710 or GK0711 or GK1058 or GK1059 or GK2024 or GK2027 or GK3216 or GK3217 or GK0712 or GK1060 or GK1061 or GK2379 or GK3218.
- H(+) + H(+) + pyruvate + Thiamine diphosphate <-> CO(2) + 2-Hydroxyethyl-ThPP in the intracellular. pyruvate:thiamin diphosphate acetaldehydetransferase (decarboxylating) (EC 1.2.4.1, 2.2.1.6, 4.1.1.1), encoded by GK0710 or GK0711 or GK1058 or GK1059 or GK2024 or GK2027 or GK3216 or GK3217 or GK0373 or GK2660 or GK2661 or GK0712 or GK1060 or GK1061 or GK2379 or GK3218 or MetaCyc_GJO7_1133_MONOMER or MetaCyc_GJO7_1134_MONOMER or MetaCyc_GJO7_2112_MONOMER or MetaCyc_GJO7_2115_MONOMER or MetaCyc_GJO7_3329_MONOMER or MetaCyc_GJO7_3330_MONOMER.
- CO(2) + ADP + phosphoenolpyruvate <-> ATP + oxaloacetate in the intracellular. ATP:oxaloacetate carboxy-lyase (transphosphorylating;phosphoenolpyruvate-forming) (EC 4.1.1.49), encoded by GK2850 or MetaCyc_GJO7_2945_MONOMER.
- H2O + acetyl-CoA(4-) + oxaloacetate <-> H(+) + CoA + citrate in the intracellular. acetyl-CoA:oxaloacetate C-acetyltransferase (thioester-hydrolysing) (EC 2.3.3.1, 2.3.3.3, 4.1.3.7), encoded by GK2736 or MetaCyc_GJO7_2831_MONOMER.
- H2O + cis-aconitate(3-) <-> citrate in the intracellular. citrate hydro-lyase (cis-aconitate-forming) (EC 4.2.1.3, 4.2.1.4), encoded by GK1347 or MetaCyc_GJO7_1422_MONOMER.
- CoA + citrate + ATP <-> acetyl-CoA(4-) + oxaloacetate + ADP + phosphate in the intracellular. acetyl-CoA:oxaloacetate C-acetyltransferase [(pro-S)-carboxymethyl-forming, ADP-phosphorylating] (EC 2.3.3.8, 4.1.3.6), encoded by GK2736.
- dihydrolipoylprotein + acetyl-CoA(4-) <-> CoA + [Dihydrolipoyllysine-residue acetyltransferase] S-acetyldihydrolipoyllysine in the intracellular. acetyl-CoA:enzyme N6-(dihydrolipoyl)lysine S-acetyltransferase (EC 2.3.1.12), encoded by GK0712 or GK1060 or GK3218 or GK0710 or GK0711 or GK1058 or GK1059 or GK1061 or GK2024 or GK2027 or GK2379 or GK3216 or GK3217.
- H(+) + CO(2) + reduced ferredoxin + acetyl-CoA(4-) <-> CoA + oxidized ferredoxin + pyruvate in the intracellular. pyruvate:ferredoxin 2-oxidoreductase (CoA-acetylating) (EC 1.2.7.-, 1.2.7.1), encoded by GK0710 or GK0711 or GK0712 or GK1058 or GK1059 or GK1060 or GK1061 or GK2024 or GK2027 or GK2379 or GK3216 or GK3217 or GK3218.
- pyruvate + ATP + bicarbonate <-> H(+) + oxaloacetate + ADP + phosphate in the intracellular. Pyruvate:carbon-dioxide ligase (ADP-forming) (EC 6.4.1.1), encoded by GK1079 or MetaCyc_GJO7_1154_MONOMER.
- H(+) + NADH(2-) + oxaloacetate <-> NAD(+) + (S)-malate in the intracellular. (S)-malate:NAD+ oxidoreductase (EC 1.1.1.299, 1.1.1.37, 1.1.1.38), encoded by GK2734 or MetaCyc_GJO7_2829_MONOMER.
- H2O + fumarate(2-) <-> (S)-malate in the intracellular. (S)-malate hydro-lyase (fumarate-forming) (EC 4.2.1.2), encoded by GK0250 or GK0426 or MetaCyc_GJO7_298_MONOMER or MetaCyc_GJO7_477_MONOMER.
- H(+) + NADH(2-) + Enzyme N6-(lipoyl)lysine <-> dihydrolipoylprotein + NAD(+) in the intracellular. enzyme N6-(dihydrolipoyl)lysine:NAD+ oxidoreductase (EC 1.8.1.4), encoded by GK1061 or GK2379 or GK1023 or GK1024 or GK1301 or GK1302 or GK2376 or GK2377 or GK2378 or GK0710 or GK0711 or GK0712 or GK1058 or GK1059 or GK1060 or GK2024 or GK2027 or GK3216 or GK3217 or GK3218.
- dihydrolipoylprotein + succinyl-CoA(5-) <-> CoA + [Dihydrolipoyllysine-residue succinyltransferase] S-succinyldihydrolipoyllysine in the intracellular. succinyl-CoA:enzyme N6-(dihydrolipoyl)lysine S-succinyltransferase (EC 2.3.1.61), encoded by GK1024 or GK1023 or GK1061 or GK1301 or GK1302 or GK2379.
- NAD(+) + isocitrate(3-) <-> NADH(2-) + CO(2) + 2-oxoglutarate in the intracellular. Isocitrate:NAD+ oxidoreductase (decarboxylating) (EC 1.1.1.286, 1.1.1.41), encoded by GK2735.
- H(+) + oxaloacetate + GTP <-> CO(2) + GDP(2-) + phosphoenolpyruvate in the intracellular. GTP:oxaloacetate carboxy-lyase (adding GTP;phosphoenolpyruvate-forming) (EC 4.1.1.32), encoded by GK2850.
- H(+) + CO(2) + phosphoenolpyruvate + IDP <-> ITP(3-) + oxaloacetate in the intracellular. ITP:oxaloacetate carboxy-lyase (adding ITP; phosphoenolpyruvate-forming) (EC 4.1.1.32, 4.1.1.49), encoded by GK2850.
- H(+) + phosphate + IDP + succinyl-CoA(5-) <-> CoA + succinate(2-) + ITP(3-) in the intracellular. Succinate:CoA ligase (IDP-forming) (EC 6.2.1.4), encoded by GK1208 or GK1209.
- ADP + phosphate + succinyl-CoA(5-) <-> CoA + succinate(2-) + ATP in the intracellular. Succinate:CoA ligase (ADP-forming) (EC 6.2.1.4, 6.2.1.5), encoded by GK1208 or GK1209.
- H(+) + CoA + succinate(2-) + GTP <-> GDP(2-) + phosphate + succinyl-CoA(5-) in the intracellular. Succinate:CoA ligase (GDP-forming) (EC 6.2.1.4), encoded by GK1208 or GK1209.
- succinate(2-) + Ubiquinone <-> Ubiquinol + fumarate(2-) in the intracellular. Succinate:ubiquinone oxidoreductase (EC 1.3.5.1), encoded by GK2671 or GK2672 or GK2673.
- H(+) + oxalatosuccinate(3-) + NADPH <-> NADP(+) + isocitrate(3-) in the intracellular. Isocitrate:NADP+ oxidoreductase (EC 1.1.1.42), encoded by GK2735.
- H2O + cis-aconitate(3-) <-> isocitrate(3-) in the intracellular. isocitrate hydro-lyase (cis-aconitate-forming) (EC 4.2.1.3), encoded by GK1347.

Genes: GK0710, GK0711, GK1058, GK1059, GK2024, GK2027, GK3216, GK3217, GK0373, GK2660, GK2661, GK0712, GK1060, GK1061, GK2379, GK3218, MetaCyc_GJO7_1133_MONOMER, MetaCyc_GJO7_1134_MONOMER, MetaCyc_GJO7_2112_MONOMER, MetaCyc_GJO7_2115_MONOMER, MetaCyc_GJO7_3329_MONOMER, MetaCyc_GJO7_3330_MONOMER, GK1023, GK1024, GK1301, GK1302, GK2376, GK2377, GK2378, GK2850, MetaCyc_GJO7_2945_MONOMER, GK1208, GK1209, GK2735, GK0250, GK0426, MetaCyc_GJO7_298_MONOMER, MetaCyc_GJO7_477_MONOMER, GK1347, MetaCyc_GJO7_1422_MONOMER, GK2736, MetaCyc_GJO7_2831_MONOMER, GK2734, MetaCyc_GJO7_2829_MONOMER, GK1079, MetaCyc_GJO7_1154_MONOMER, GK2671, GK2672, GK2673